Malonyl-CoA biosynthesis in [Clostridium] aminophilum

Class: Lipid metabolism. Proteins placed by automatic annotation (unreviewed entries).

Sub-pathway: malonyl-CoA from acetyl-CoA
Step 1 of 1: acetyl-CoA carboxytransferase (EC 2.1.3.15). Genes: accD (SAMN04487771_101711, A0A1I0E7J4), accA (SAMN04487771_101712, A0A1I0E8K7)
  N(6)-carboxybiotinyl-L-lysyl-[protein] + acetyl-CoA = N(6)-biotinyl-L-lysyl-[protein] + malonyl-CoA [RHEA:54728]
